L-tryptophan biosynthesis in Anaerosacchariphilus polymeriproducens

Class: Amino-acid biosynthesis. Proteins placed by automatic annotation (unreviewed entries).

Sub-pathway: L-tryptophan from chorismate
Step 1 of 5: anthranilate synthase (EC 4.1.3.27). Genes: trpE (DWV06_09695, A0A371AV71)
  chorismate + L-glutamine = anthranilate + pyruvate + L-glutamate + H(+) [RHEA:21732]
Step 2 of 5: anthranilate phosphoribosyltransferase (EC 2.4.2.18). Genes: trpD (DWV06_09685, A0A371AV55)
  N-(5-phospho-beta-D-ribosyl)anthranilate + diphosphate = 5-phospho-alpha-D-ribose 1-diphosphate + anthranilate [RHEA:11768]
Step 3 of 5: phosphoribosylanthranilate isomerase (EC 5.3.1.24). Genes: trpF (DWV06_09675, A0A371AV97)
  N-(5-phospho-beta-D-ribosyl)anthranilate = 1-(2-carboxyphenylamino)-1-deoxy-D-ribulose 5-phosphate [RHEA:21540]
Step 4 of 5: indole-3-glycerol-phosphate synthase (EC 4.1.1.48). Genes: trpC (DWV06_09680, A0A371AV56)
  1-(2-carboxyphenylamino)-1-deoxy-D-ribulose 5-phosphate + H(+) = (1S,2R)-1-C-(indol-3-yl)glycerol 3-phosphate + CO2 + H2O [RHEA:23476]
Step 5 of 5: tryptophan synthase (EC 4.2.1.20). Genes: trpB (DWV06_09670, A0A371AV89), trpA (DWV06_09665, A0A371AVF7)
  (1S,2R)-1-C-(indol-3-yl)glycerol 3-phosphate + L-serine = D-glyceraldehyde 3-phosphate + L-tryptophan + H2O [RHEA:10532]
